Organism: Schizosaccharomyces pombe

Inferred computationally, by protein orthology, from the curated human pathway; names of forms and residue numbers follow that pathway's proteins.

Steps, following the curated links (steps without a link are placed after those that make their inputs):

1. PIP3 recruits AKT to the membrane
Reaction: AKT [cytosol] + PIP3 [plasma membrane] => AKT:PIP3 [plasma membrane]
Where:
  AKT = any of Homologues of AKT1, Homologues of AKT3, AKT2 (sck1)
  Homologues of AKT1 = any of AKT1 (sck1), AKT1 (sck2)
  Homologues of AKT3 = any of AKT3 (sck1), AKT3 (sck2)
  PIP3 = 1-phosphatidyl-1D-myo-inositol 3,4,5-trisphosphate(7-)
  AKT:PIP3 = complex of PIP3, AKT
PMID: 12167717, 17914025
Next: step 2

2. mTORC2 phosphorylates AKT at S473
Reaction: AKT:PIP3 [plasma membrane] + ATP [cytosol] => ADP [cytosol] + p-S-AKT:PIP3 [plasma membrane]
Enzyme or catalyst: mTORC2:PIP3 [plasma membrane], protein serine/threonine kinase activity (active unit: tor2) (EC 2.7.11.-)
Where:
  p-S-AKT:PIP3 = complex of PIP3, p-S-AKT
  p-S-AKT = any of Homologues of p-S473-AKT1, p-S474-AKT2 (sck1), Homologues of p-S472-AKT3
  Homologues of p-S473-AKT1 = any of p-S473-AKT1 (sck1), p-S473-AKT1 (sck2)
  p-S473-AKT1 (sck1): with O-phospho-L-serine at 473
  p-S473-AKT1 (sck2): with O-phospho-L-serine at 473
  p-S474-AKT2 (sck1): with O-phospho-L-serine at 474
  Homologues of p-S472-AKT3 = any of p-S472-AKT3 (sck1), p-S472-AKT3 (sck2)
  p-S472-AKT3 (sck1): with O-phospho-L-serine at 472
  p-S472-AKT3 (sck2): with O-phospho-L-serine at 472
  mTORC2:PIP3 = complex of tor2, ste20, pop3, Homologues of PRR5, MAPKAP1:PIP3
  Homologues of PRR5 = any of PRR5 (SPAC6B12.03c), bit61
  MAPKAP1:PIP3 = complex of sin1, PIP3
PMID: 19303758, 12167717, 15268862, 15314020, 15467718, 15718470
Next: step 6

3. mTORC2 phosphorylates SGK1
Reaction: Homologues of SGK1 + ATP => ADP + Homologues of p-S422-SGK1
Takes place in: cytosol
Enzyme or catalyst: mTORC2:PIP3 [plasma membrane], protein serine/threonine kinase activity (active unit: tor2) (EC 2.7.11.-)
Where:
  Homologues of SGK1 = any of SGK1 (sck1), SGK1 (sck2)
  Homologues of p-S422-SGK1 = any of p-S422-SGK1 (sck1), p-S422-SGK1 (sck2)
  p-S422-SGK1 (sck1): with O-phospho-L-serine at 422
  p-S422-SGK1 (sck2): with O-phospho-L-serine at 422
PMID: 20338997, 18925875
Next: step 4

4. PDPK1 phosphorylates SGK1
Reaction: Homologues of p-S422-SGK1 + ATP => ADP + Homologues of p-T256,S422-SGK1
Takes place in: cytosol
Enzyme or catalyst: PDPK1:PIP3 [plasma membrane], protein serine/threonine kinase activity (EC 2.7.11.-)
Where:
  Homologues of p-T256,S422-SGK1 = any of p-T256,S422-SGK1 (sck1), p-T256,S422-SGK1 (sck2)
  p-T256,S422-SGK1 (sck1): with O-phospho-L-serine at 422, O-phospho-L-threonine at 256
  p-T256,S422-SGK1 (sck2): with O-phospho-L-serine at 422, O-phospho-L-threonine at 256
  PDPK1:PIP3 = complex of PDPK1 (ksg1), PIP3
PMID: 10191262

5. PIP3 recruits PDPK1 to the membrane
Reaction: PIP3 [plasma membrane] + PDPK1 (ksg1) [cytosol] => PDPK1:PIP3 [plasma membrane]
PMID: 9895304
Next: step 6

6. AKT binds PDPK1
Reaction: PDPK1:PIP3 + p-S-AKT:PIP3 => p-S-AKT:PDPK1:PIP3
Takes place in: plasma membrane
Where:
  p-S-AKT:PDPK1:PIP3 = complex of PDPK1:PIP3, p-S-AKT:PIP3
PMID: 12167717, 15718470

7. PDPK1 binds PIP2
Reaction: PIP2 [plasma membrane] + PDPK1 (ksg1) [cytosol] => PDPK1:PIP2 [plasma membrane]
Where:
  PIP2 = 1-phosphatidyl-1D-myo-inositol 4,5-bisphosphate(5-)
  PDPK1:PIP2 = complex of PDPK1 (ksg1), PIP2
PMID: 9895304

Members (sub-pathways included) (20): SPAC6B12.03c, bit61, cps3, cyr1, its3, ksg1, maf1, paa1, par1, par2, pop3, ppa1, ppa2, psk1, sck1, sck2, sin1, ste20, tor2, tsc2

Pathway: PI3K/AKT Signaling
Reactome R-SPO-1257604; GO: positive regulation of phosphatidylinositol 3-kinase/protein kinase B signal transduction (GO:0051897)

Parent pathway: Intracellular signaling by second messengers
Contains the pathways:
- AKT phosphorylates targets in the cytosol
- PTEN Regulation
- AKT phosphorylates targets in the nucleus
- Negative regulation of the PI3K/AKT network

PMID: 17604717